A KEGG organism pathway
Organism: Pseudoalteromonas translucida KMM 520 (Prokaryotes > Bacteria > other Gammaproteobacteria > Pseudoalteromonas)
Genes are placed on KEGG's reference pathway by orthology. The organism may not use every step.

[Interactions and regulation (reference wiring, genes placed by orthology)]
  Key: -> activation, -| inhibition, => induced expression, =| repressed expression, --- binding, -+- dissociation, ..> indirect effect, -/- lost interaction, ... state change.
  D-Glucose is linked to bglF (relation type not given)
  bglF is linked to D-Glucose 6-phosphate (relation type not given)
  Maltose/D-Glucose is linked to bglF (relation type not given)
  bglF is linked to Maltose 6'-phosphate/D-Glucose 6-phosphate (relation type not given)
  ptsP -> npr (phosphorylation)
  npr -> ptsN (phosphorylation)
  Arbutin/Salicin/Cellobiose is linked to bglF (relation type not given)
  bglF is linked to Arbutin 6-phosphate/Salicin 6-phosphate/6-Phospho-beta-D-glucosyl-(1,4)-D-glucose (relation type not given)
  Nitrogen is linked to ptsN (relation type not given)
  alpha,alpha-Trehalose is linked to bglF (relation type not given)
  bglF is linked to alpha,alpha'-Trehalose 6-phosphate (relation type not given)
  N-Acetylmuramate is linked to bglF (relation type not given)
  bglF is linked to N-Acetylmuramic acid 6-phosphate (relation type not given)

[Genes]
  bglF (PTRA_a1683): PTS system, beta-glucosides-specific IIA component [K02777; EC 2.7.1.-]
  ptsP (PTRA_a0844): phosphotransferase system, enzyme I, PtsP [K08484; EC 2.7.3.9]
  npr (PTRA_a3079): phosphocarrier protein NPr [K08485]
  ptsN (PTRA_a3077): PTS system, nitrogen regulatory IIA component [K02806; EC 2.7.1.-]

This pathway is Phosphotransferase system (PTS) - Pseudoalteromonas translucida KMM 520.
KEGG pathway ptn02060
Class: Environmental Information Processing > Membrane transport
